L-leucine biosynthesis in Sphingomonas pokkalii

Class: Amino-acid biosynthesis. Proteins placed by automatic annotation (unreviewed entries).

Sub-pathway: L-leucine from 3-methyl-2-oxobutanoate
Step 1 of 4: 2-isopropylmalate synthase (EC 2.3.3.13). Genes: leuA (DD559_08885, A0A2U0SDG1)
  3-methyl-2-oxobutanoate + acetyl-CoA + H2O = (2S)-2-isopropylmalate + CoA + H(+) [RHEA:21524]
Step 2 of 4: 3-isopropylmalate dehydratase (EC 4.2.1.33). Genes: leuD (DD559_10385, A0A2U0SE75), leuC (DD559_10390, A0A2U0SE90), leuD (DD559_16110, A0A2U0SH36), leuC (DD559_16305, A0A2U0SH68), leuD (DD559_16310, A0A2U0SH82)
  (2R,3S)-3-isopropylmalate = (2S)-2-isopropylmalate [RHEA:32287]
Step 3 of 4: 3-isopropylmalate dehydrogenase (EC 1.1.1.85). Genes: leuB (DD559_10880, A0A2U0SER2)
  (2R,3S)-3-isopropylmalate + NAD(+) = 4-methyl-2-oxopentanoate + CO2 + NADH [RHEA:32271]
Step 4 of 4: branched-chain-amino-acid transaminase (EC 2.6.1.42). Genes: DD559_19175 (A0A2U0SIP2)
  L-isoleucine + 2-oxoglutarate = (S)-3-methyl-2-oxopentanoate + L-glutamate [RHEA:24801]
  L-valine + 2-oxoglutarate = 3-methyl-2-oxobutanoate + L-glutamate [RHEA:24813]
  L-leucine + 2-oxoglutarate = 4-methyl-2-oxopentanoate + L-glutamate [RHEA:18321]
